Organism: Schrenkiella parvula
Source: MapMan bin assignment (PLAZA 5.0)

Genes assigned to this bin (1):
- Sp4g00080

MapMan bin: DNA damage response > DNA damage sensing and signalling > DNA damage checkpoint activation > ATR-ATRIP DNA damage sensor complex > kinase component ATR
Identifier: 14.1.3.1.1
Parent bin: DNA damage response > DNA damage sensing and signalling > DNA damage checkpoint activation > ATR-ATRIP DNA damage sensor complex
